Pathway: Pantothenate and CoA biosynthesis - Denitrificimonas caeni
KEGG pathway dce00770
Organism: Denitrificimonas caeni (Prokaryotes > Bacteria > other Gammaproteobacteria > Denitrificimonas)
Projected from a reference pathway through KEGG orthologs, so not all of it need apply to this organism.
Class: Metabolism > Metabolism of cofactors and vitamins

[Pantothenate biosynthesis, valine/L-aspartate => pantothenate (module M00119, complete in this genome)]
(1) L-Valine <=> 3-Methyl-2-oxobutanoic acid. L-Valine + 2-Oxoglutarate <=> 3-Methyl-2-oxobutanoic acid + L-Glutamate (R01214, EC 2.6.1.42). Catalysed by branched-chain amino acid aminotransferase: O6P33_03895.
(2) 3-Methyl-2-oxobutanoic acid => 2-Dehydropantoate. 5,10-Methylenetetrahydrofolate + 3-Methyl-2-oxobutanoic acid + H2O <=> Tetrahydrofolate + 2-Dehydropantoate (R01226, EC 2.1.2.11). Catalysed by 3-methyl-2-oxobutanoate hydroxymethyltransferase: panB (O6P33_11890).
(3) 2-Dehydropantoate <=> (R)-Pantoate. (R)-Pantoate + NADP+ <=> 2-Dehydropantoate + NADPH + H+ (R02472, EC 1.1.1.169). Catalysed by 2-dehydropantoate 2-reductase: O6P33_12840, O6P33_07905.
(4) New starting compound: L-Aspartate => beta-Alanine. L-Aspartate <=> beta-Alanine + CO2 (R00489, EC 4.1.1.11). Catalysed by aspartate 1-decarboxylase: O6P33_11900.
(5) (R)-Pantoate + beta-Alanine => Pantothenate. ATP + (R)-Pantoate + beta-Alanine <=> AMP + Diphosphate + Pantothenate (R02473, EC 6.3.2.1). Catalysed by pantoate--beta-alanine ligase: panC (O6P33_11895).

[Coenzyme A biosynthesis, pantothenate => CoA (module M00120, complete in this genome)]
(1) Pantothenate => D-4'-Phosphopantothenate. ATP + Pantothenate <=> ADP + D-4'-Phosphopantothenate (R03018, EC 2.7.1.33). Catalysed by type III pantothenate kinase: O6P33_00875.
(2) D-4'-Phosphopantothenate => (R)-4'-Phosphopantothenoyl-L-cysteine. CTP + D-4'-Phosphopantothenate + L-Cysteine <=> CMP + Diphosphate + (R)-4'-Phosphopantothenoyl-L-cysteine (R04231, EC 6.3.2.5). Catalysed by phosphopantothenoylcysteine decarboxylase / phosphopantothenate---cysteine ligase: coaBC (O6P33_01090).
(3) (R)-4'-Phosphopantothenoyl-L-cysteine => Pantetheine 4'-phosphate. (R)-4'-Phosphopantothenoyl-L-cysteine <=> Pantetheine 4'-phosphate + CO2 (R03269, EC 4.1.1.36). Catalysed by phosphopantothenoylcysteine decarboxylase / phosphopantothenate---cysteine ligase: coaBC.
(4) Pantetheine 4'-phosphate <=> Dephospho-CoA. ATP + Pantetheine 4'-phosphate <=> Diphosphate + Dephospho-CoA (R03035, EC 2.7.7.3). Catalysed by pantetheine-phosphate adenylyltransferase: coaD (O6P33_02395).
(5) Dephospho-CoA => CoA. ATP + Dephospho-CoA <=> ADP + CoA (R00130, EC 2.7.1.24). Catalysed by dephospho-CoA kinase: coaE (O6P33_03530).

[Further reactions]
- 3-Aminopropanal => beta-Alanine. 3-Aminopropanal + NAD+ + H2O <=> beta-Alanine + NADH + H+ (R00904, EC 1.2.1.3). Catalysed by aldehyde dehydrogenase (NAD+): O6P33_02010.
- Pantetheine 4'-phosphate <=> Dephospho-CoA. Dephospho-CoA + H2O <=> Pantetheine 4'-phosphate + AMP (R03036, EC 3.6.1.9). Catalysed by nucleoside triphosphate diphosphatase: mazG (O6P33_06935).
- Pyruvate => (S)-2-Acetolactate. (S)-2-Acetolactate + CO2 <=> 2 Pyruvate (R00226, EC 2.2.1.6). Catalysed by acetolactate synthase I/II/III large subunit: O6P33_10115, O6P33_03975; acetolactate synthase I/III small subunit: ilvN (O6P33_03980).
- (S)-2-Acetolactate => (R)-2,3-Dihydroxy-3-methylbutanoate. (R)-2,3-Dihydroxy-3-methylbutanoate + NADP+ <=> (S)-2-Acetolactate + NADPH + H+ (R04439, EC 1.1.1.86). Catalysed by ketol-acid reductoisomerase: ilvC (O6P33_03985).
- (R)-2,3-Dihydroxy-3-methylbutanoate => 3-Methyl-2-oxobutanoic acid. (R)-2,3-Dihydroxy-3-methylbutanoate <=> 3-Methyl-2-oxobutanoic acid + H2O (R04441, EC 4.2.1.9). Catalysed by dihydroxy-acid dehydratase: ilvD (O6P33_03065).
- Pantetheine => Pantetheine 4'-phosphate. ATP + Pantetheine <=> ADP + Pantetheine 4'-phosphate (R02971, EC 2.7.1.33). Catalysed by type III pantothenate kinase: O6P33_00875.
- N-((R)-Pantothenoyl)-L-cysteine => (R)-4'-Phosphopantothenoyl-L-cysteine. ATP + N-((R)-Pantothenoyl)-L-cysteine <=> ADP + (R)-4'-Phosphopantothenoyl-L-cysteine (R04391, EC 2.7.1.33). Catalysed by type III pantothenate kinase: O6P33_00875.

[Modules complete in this genome]
- Valine/isoleucine biosynthesis, pyruvate => valine / 2-oxobutanoate => isoleucine (M00019)
- Pantothenate biosynthesis, valine/L-aspartate => pantothenate (M00119)
- Coenzyme A biosynthesis, pantothenate => CoA (M00120)
